XMP biosynthesis via de novo pathway in Domibacillus iocasae

Class: Purine metabolism. Proteins placed by automatic annotation (unreviewed entries).

Sub-pathway: XMP from IMP
Step 1 of 1: IMP dehydrogenase (EC 1.1.1.205). Genes: guaB (BA724_17465, A0A1E7DQZ2)
  IMP + NAD(+) + H2O = XMP + NADH + H(+) [RHEA:11708]
